Organism: Malassezia sympodialis ATCC 42132. Proteins placed by automatic annotation (unreviewed entries).

Sub-pathway: L-histidine from 5-phospho-alpha-D-ribose 1-diphosphate
Step 1 of 9: ATP phosphoribosyltransferase (EC 2.4.2.17). Genes: HIS1 (MSYG_1172, M5EBL1)
  1-(5-phospho-beta-D-ribosyl)-ATP + diphosphate = 5-phospho-alpha-D-ribose 1-diphosphate + ATP [RHEA:18473]
Step 3 of 9: phosphoribosyl-AMP cyclohydrolase (EC 3.5.4.19); phosphoribosyl-ATP diphosphatase (EC 3.6.1.31); histidinol dehydrogenase (EC 1.1.1.23). Genes: MSYG_1417 (M5E4F8)
  1-(5-phospho-beta-D-ribosyl)-5'-AMP + H2O = 1-(5-phospho-beta-D-ribosyl)-5-[(5-phospho-beta-D-ribosylamino)methylideneamino]imidazole-4-carboxamide [RHEA:20049]
  1-(5-phospho-beta-D-ribosyl)-ATP + H2O = 1-(5-phospho-beta-D-ribosyl)-5'-AMP + diphosphate + H(+) [RHEA:22828]
  L-histidinol + 2 NAD(+) + H2O = L-histidine + 2 NADH + 3 H(+) [RHEA:20641]
Step 4 of 9: 1-(5-phosphoribosyl)-5-[(5-phosphoribosylamino)methylideneamino]imidazole-4-carboxamide isomerase (EC 5.3.1.16). Genes: HIS6 (MSYG_0097, A0A1M8A0P1)
  1-(5-phospho-beta-D-ribosyl)-5-[(5-phospho-beta-D-ribosylamino)methylideneamino]imidazole-4-carboxamide = 5-[(5-phospho-1-deoxy-D-ribulos-1-ylimino)methylamino]-1-(5-phospho-beta-D-ribosyl)imidazole-4-carboxamide [RHEA:15469]
Step 5 of 9: imidazole glycerol-phosphate synthase (EC 4.3.2.10); glutaminase (EC 3.5.1.2). Genes: MSYG_2153 (A0A1M8A5V1)
  5-[(5-phospho-1-deoxy-D-ribulos-1-ylimino)methylamino]-1-(5-phospho-beta-D-ribosyl)imidazole-4-carboxamide + L-glutamine = D-erythro-1-(imidazol-4-yl)glycerol 3-phosphate + 5-amino-1-(5-phospho-beta-D-ribosyl)imidazole-4-carboxamide + L-glutamate + H(+) [RHEA:24793]
  L-glutamine + H2O = L-glutamate + NH4(+) [RHEA:15889]
Step 6 of 9: imidazoleglycerol-phosphate dehydratase (EC 4.2.1.19). Genes: HIS3 (MSYG_3241, A0A1M8A8Y2)
  D-erythro-1-(imidazol-4-yl)glycerol 3-phosphate = 3-(imidazol-4-yl)-2-oxopropyl phosphate + H2O [RHEA:11040]
Step 8 of 9: histidinol-phosphatase (EC 3.1.3.15). Genes: MSYG_4471 (A0A1M8ACB6)
  L-histidinol phosphate + H2O = L-histidinol + phosphate [RHEA:14465]

Pathway: L-histidine biosynthesis (amino-acid biosynthesis) in Malassezia sympodialis ATCC 42132.
